Organism: Physcomitrium patens
Source: MapMan bin assignment (PLAZA 5.0)

Genes assigned to this bin (2):
- Pp3c1_24950
- LOC112278919 (endoribonuclease Dicer homolog 1)

MapMan bin: RNA processing > mRNA silencing > miRNA pathway > DCL1-HYL1 miRNA biogenesis complex > endoribonuclease component DCL1
Identifier: 16.9.2.1.1
Parent bin: RNA processing > mRNA silencing > miRNA pathway > DCL1-HYL1 miRNA biogenesis complex
